Nucleotide salvage pathway in Lactobacillus vaccinostercus DSM 20634
Subsystem of AGORA2 Lactobacillus vaccinostercus DSM 20634, a genome-scale metabolic model of Lactobacillus vaccinostercus DSM 20634, version 2.01. It holds 4 reactions and 4 genes.
Reactions are grouped by the subsystem they have in other AGORA2 strains.

reaction | equation | compartment | EC | gene rule | PMID
ADPT: Adenine Phosphoribosyltransferase | Adenine + 5-Phospho-alpha-D-ribose 1-diphosphate -> AMP + Diphosphate | cytoplasm | 2.4.2.7, 2.4.2.8 | FC26_RS02300 | -
GUAPRT: Guanine Phosphoribosyltransferase | Guanine + 5-Phospho-alpha-D-ribose 1-diphosphate -> GMP + Diphosphate | cytoplasm | 2.4.2.22, 2.4.2.7, 2.4.2.8 | FC26_RS00025 | -
HXPRT: Hypoxanthine Phosphoribosyltransferase (Hypoxanthine) | Hypoxanthine + 5-Phospho-alpha-D-ribose 1-diphosphate -> IMP + Diphosphate | cytoplasm | 2.4.2.8 | FC26_RS00025 | -
UPPRT: uracil phosphoribosyltransferase | 5-Phospho-alpha-D-ribose 1-diphosphate + uracil -> Diphosphate + UMP | cytoplasm | 2.4.2.9 | FC26_RS07665 and (FC26_RS07665 or FC26_RS11370) | -